EMBL GEMs Novosphingobium fuchskuhlense FNE08 7: Valine, leucine, and isoleucine metabolism
Organism: Novosphingobium fuchskuhlense FNE08 7
15 reactions and 12 genes.
The model file names no subsystems; reactions are grouped by the subsystem or pathway that their identifiers have in BiGG, VMH, KEGG or MetaCyc, so a group may be only a fragment of its pathway.

- H+ + 2 Pyruvate => (S)-2-Acetolactate + CO2 in the cytosol. Acetolactate synthase (EC 2.2.1.6), encoded by WP_067908907.1 and WP_067908913.1.
- (R)-2,3-Dihydroxy-3-methylbutanoate + NADP+ <=> (S)-2-Acetolactate + H+ + NADPH in the cytosol. Ketol-acid reductoisomerase (2,3-dihydroxy-3-methylbutanoate) (EC 1.1.1.86), encoded by WP_067908904.1.
- (R)-2,3-Dihydroxy-3-methylbutanoate => 3-Methyl-2-oxobutanoate + H2O in the cytosol. Dihydroxy-acid dehydratase (2,3-dihydroxy-3-methylbutanoate) (EC 4.2.1.9), encoded by WP_067910861.1 or WP_067912891.1.
- 3-Methyl-2-oxobutanoate + Acetyl-CoA + H2O => 3-Carboxy-3-hydroxy-4-methylpentanoate + CoA + H+ in the cytosol. 2-isopropylmalate synthase (EC 2.3.3.13), encoded by WP_067908895.1.
- 2-Isopropylmaleate + H2O <=> 3-Carboxy-3-hydroxy-4-methylpentanoate in the cytosol. 2-isopropylmalate hydratase (EC 4.2.1.33), encoded by WP_067913100.1 or (WP_067913100.1 and WP_067913104.1).
- 2-Oxoglutarate + L-Valine <=> 3-Methyl-2-oxobutanoate + L-Glutamate in the cytosol. Valine transaminase (EC 2.6.1.6), encoded by WP_067908075.1.
- 2-Oxoglutarate + L-Isoleucine <=> (S)-3-Methyl-2-oxopentanoate + L-Glutamate in the cytosol. Isoleucine transaminase (EC 2.6.1.42), encoded by WP_067908075.1.
- 2-Oxoglutarate + L-Leucine <=> 4-Methyl-2-oxopentanoate + L-Glutamate in the cytosol. Leucine transaminase (EC 2.6.1.67), encoded by WP_067908075.1.
- 3-Carboxy-2-hydroxy-4-methylpentanoate + NAD+ => 3-Carboxy-4-methyl-2-oxopentanoate + H+ + NADH in the cytosol. 3-isopropylmalate dehydrogenase (EC 1.1.1.85), encoded by WP_067909665.1.
- 3-Carboxy-4-methyl-2-oxopentanoate + H+ => 4-Methyl-2-oxopentanoate + CO2 in the cytosol. 2-Oxo-4-methyl-3-carboxypentanoate decarboxylation (EC 1.1.1.85), spontaneous (no gene).
- 3-Carboxy-2-hydroxy-4-methylpentanoate <=> 2-Isopropylmaleate + H2O in the cytosol. 3-isopropylmalate dehydratase (EC 4.2.1.33), encoded by WP_067913100.1 or (WP_067913100.1 and WP_067913104.1).
- L-Threonine => 2-Oxobutanoate + Ammonium in the cytosol. L-threonine deaminase (EC 4.3.1.19), encoded by WP_067910878.1 or WP_067912840.1.
- 2-Oxobutanoate + H+ + Pyruvate => (S)-2-Aceto-2-hydroxybutanoate + CO2 in the cytosol. 2-aceto-2-hydroxybutanoate synthase (EC 2.2.1.6), encoded by WP_067908907.1 and WP_067908913.1.
- (S)-2-Aceto-2-hydroxybutanoate + H+ + NADPH <=> (R)-2,3-Dihydroxy-3-methylpentanoate + NADP+ in the cytosol. Ketol-acid reductoisomerase (2-Acetolactate) (EC 1.1.1.86), encoded by WP_067908904.1.
- (R)-2,3-Dihydroxy-3-methylpentanoate => (S)-3-Methyl-2-oxopentanoate + H2O in the cytosol. Dihydroxy-acid dehydratase (2,3-dihydroxy-3-methylpentanoate) (EC 4.2.1.9), encoded by WP_067910861.1 or WP_067912891.1.

Genes: WP_067908907.1, WP_067908913.1, WP_067910861.1, WP_067912891.1, WP_067908075.1, WP_067909665.1, WP_067913100.1, WP_067913104.1, WP_067908895.1, WP_067908904.1, WP_067910878.1, WP_067912840.1